Acetyl-CoA biosynthesis in Pasteurella testudinis DSM 23072

Class: Metabolic intermediate biosynthesis. Proteins placed by automatic annotation (unreviewed entries).

Sub-pathway: acetyl-CoA from acetate
Step 1 of 2: acetate kinase (EC 2.7.2.1). Genes: ackA (SAMN05660772_00939, A0A1W1V040)
  acetate + ATP = acetyl phosphate + ADP [RHEA:11352]
Step 2 of 2: phosphate acetyltransferase (EC 2.3.1.8). Genes: SAMN05660772_00940 (A0A1W1V128)
  acetyl-CoA + phosphate = acetyl phosphate + CoA [RHEA:19521]
